Glutathione metabolism in Gloeocapsopsis dulcis AAB1 = 1H9

Class: Sulfur metabolism. Proteins placed by automatic annotation (unreviewed entries).

Member: gamma-glutamyltransferase (EC 2.3.2.2); glutathione gamma-glutamate hydrolase (EC 3.4.19.13). Genes: BWI75_00485 (A0A6N8FR89)
  an N-terminal (5-L-glutamyl)-[peptide] + an alpha-amino acid = 5-L-glutamyl amino acid + an N-terminal L-alpha-aminoacyl-[peptide] [RHEA:23904]
  glutathione + H2O = L-cysteinylglycine + L-glutamate [RHEA:28807]
  an S-substituted glutathione + H2O = an S-substituted L-cysteinylglycine + L-glutamate [RHEA:59468]
Member: glutathione gamma-glutamate hydrolase (EC 3.4.19.13); gamma-glutamyltransferase (EC 2.3.2.2). Genes: BWI75_00180 (A0A6N8FNS6)
  an S-substituted glutathione + H2O = an S-substituted L-cysteinylglycine + L-glutamate [RHEA:59468]
  an N-terminal (5-L-glutamyl)-[peptide] + an alpha-amino acid = 5-L-glutamyl amino acid + an N-terminal L-alpha-aminoacyl-[peptide] [RHEA:23904]
  glutathione + H2O = L-cysteinylglycine + L-glutamate [RHEA:28807]
